A KEGG organism pathway
Organism: Synechococcus elongatus PCC 7942 = FACHB-805 (Prokaryotes > Bacteria > Cyanobacteriota > Synechococcus)
Projected from a reference pathway through KEGG orthologs, so not all of it need apply to this organism.

Reactions:
  3-Chloro-2-methyldienelactone => 3-Chloro-2-methylmaleylacetate. 3-Chloro-2-methyldienelactone + H2O <=> 3-Chloro-2-methylmaleylacetate (R09220, EC 3.1.1.45). Catalysed by carboxymethylenebutenolidase: Synpcc7942_0089, Synpcc7942_0969.
  2-Chloro-5-methyl-cis-dienelactone => 2-Chloro-5-methylmaleylacetate. 2-Chloro-5-methyl-cis-dienelactone + H2O <=> 2-Chloro-5-methylmaleylacetate (R09222, EC 3.1.1.45). Catalysed by carboxymethylenebutenolidase: Synpcc7942_0089, Synpcc7942_0969.

The pathway described above: Toluene degradation - Synechococcus elongatus PCC 7942 = FACHB-805
KEGG pathway syf00623
Class: Metabolism > Xenobiotics biodegradation and metabolism
